L-histidine biosynthesis in Leptotrichia hofstadii

Class: Amino-acid biosynthesis. Proteins placed by automatic annotation (unreviewed entries).

Sub-pathway: L-histidine from 5-phospho-alpha-D-ribose 1-diphosphate
Step 1 of 9: ATP phosphoribosyltransferase (EC 2.4.2.17). Genes: hisG (JCM16775_1312, A0A510JLC7)
  1-(5-phospho-beta-D-ribosyl)-ATP + diphosphate = 5-phospho-alpha-D-ribose 1-diphosphate + ATP [RHEA:18473]
Step 3 of 9: phosphoribosyl-AMP cyclohydrolase (EC 3.5.4.19); phosphoribosyl-ATP diphosphatase (EC 3.6.1.31). Genes: hisI (JCM16775_1339, A0A510JH61)
  1-(5-phospho-beta-D-ribosyl)-5'-AMP + H2O = 1-(5-phospho-beta-D-ribosyl)-5-[(5-phospho-beta-D-ribosylamino)methylideneamino]imidazole-4-carboxamide [RHEA:20049]
  1-(5-phospho-beta-D-ribosyl)-ATP + H2O = 1-(5-phospho-beta-D-ribosyl)-5'-AMP + diphosphate + H(+) [RHEA:22828]
Step 4 of 9: 1-(5-phosphoribosyl)-5-[(5-phosphoribosylamino)methylideneamino]imidazole-4-carboxamide isomerase (EC 5.3.1.16). Genes: hisA (JCM16775_1334, A0A510JK32)
  1-(5-phospho-beta-D-ribosyl)-5-[(5-phospho-beta-D-ribosylamino)methylideneamino]imidazole-4-carboxamide = 5-[(5-phospho-1-deoxy-D-ribulos-1-ylimino)methylamino]-1-(5-phospho-beta-D-ribosyl)imidazole-4-carboxamide [RHEA:15469]
Step 5 of 9: imidazole glycerol-phosphate synthase (EC 4.3.2.10). Genes: JCM16775_1335 (A0A510JHG5)
  5-[(5-phospho-1-deoxy-D-ribulos-1-ylimino)methylamino]-1-(5-phospho-beta-D-ribosyl)imidazole-4-carboxamide + L-glutamine = D-erythro-1-(imidazol-4-yl)glycerol 3-phosphate + 5-amino-1-(5-phospho-beta-D-ribosyl)imidazole-4-carboxamide + L-glutamate + H(+) [RHEA:24793]
Step 5 of 9: imidazole glycerol-phosphate synthase (EC 4.3.2.10); glutaminase (EC 3.5.1.2). Genes: hisH (JCM16775_1332, A0A510JLE0)
  5-[(5-phospho-1-deoxy-D-ribulos-1-ylimino)methylamino]-1-(5-phospho-beta-D-ribosyl)imidazole-4-carboxamide + L-glutamine = D-erythro-1-(imidazol-4-yl)glycerol 3-phosphate + 5-amino-1-(5-phospho-beta-D-ribosyl)imidazole-4-carboxamide + L-glutamate + H(+) [RHEA:24793]
  L-glutamine + H2O = L-glutamate + NH4(+) [RHEA:15889]
Step 6 of 9: imidazoleglycerol-phosphate dehydratase (EC 4.2.1.19). Genes: hisB (JCM16775_1318, A0A510JH25)
  D-erythro-1-(imidazol-4-yl)glycerol 3-phosphate = 3-(imidazol-4-yl)-2-oxopropyl phosphate + H2O [RHEA:11040]
Step 7 of 9: histidinol-phosphate transaminase (EC 2.6.1.9). Genes: hisC (JCM16775_1316, A0A510JH75)
  L-histidinol phosphate + 2-oxoglutarate = 3-(imidazol-4-yl)-2-oxopropyl phosphate + L-glutamate [RHEA:23744]
Step 8 of 9: histidinol-phosphatase (EC 3.1.3.15). Genes: JCM16775_1341 (A0A510JH31), JCM16775_1433 (A0A510JHG4), JCM16775_1797 (A0A510JIR0)
  L-histidinol phosphate + H2O = L-histidinol + phosphate [RHEA:14465]
Step 9 of 9: histidinol dehydrogenase (EC 1.1.1.23). Genes: hisD (JCM16775_1313, A0A510JH47)
  L-histidinol + 2 NAD(+) + H2O = L-histidine + 2 NADH + 3 H(+) [RHEA:20641]
